MapMan bin: RNA processing > RNA homeostasis > Exosome complex > associated co-factor activities > Nuclear Exosome Targeting (NEXT) activation complex > RNA helicase component MTR4/HEN2
Species: Beta vulgaris subsp. vulgaris
Database: MapMan bin assignment (MapMan store resource 534)
Identifier: 16.4.2.2.3.1
Parent bin: RNA processing > RNA homeostasis > Exosome complex > associated co-factor activities > Nuclear Exosome Targeting (NEXT) activation complex

Genes assigned to this bin (2):
- bv6_145930_mgyy
- bv2_035760_peaj
